XMP biosynthesis via de novo pathway in Mesocricetus auratus

Class: Purine metabolism. Proteins placed by automatic annotation (unreviewed entries).

Sub-pathway: XMP from IMP
Step 1 of 1: IMP dehydrogenase (EC 1.1.1.205). Genes: Impdh2 (A0A1U7QAV1), Impdh1 (A0A1U7QS88)
  IMP + NAD(+) + H2O = XMP + NADH + H(+) [RHEA:11708]
